Organism: Triticum turgidum
Source: MapMan bin assignment (PLAZA 5.0)

O-acetyltransferase (4):
TRITD4Bv1G115530 TRITD5Bv1G119390 TRITD5Bv1G119530 TRITD7Bv1G040820

1,2-alpha-fucosidase (6):
TRITD4Bv1G152070, TRITD4Av1G018720, TRITD5Av1G246640, TRITD7Bv1G162740, TRITD4Bv1G196030, TRITD7Av1G210400

1,2-beta-galactosidase (4):
TRITD3Av1G229450 TRITD3Av1G229470 TRITD3Bv1G215640 TRITD3Bv1G215650

1,6-alpha-xylosidase (2):
TRITD3Av1G009950, TRITD3Bv1G010620

Endotransglucosylase/hydrolase (2):
TRITD4Bv1G204180, TRITD7Bv1G148710

Alpha-L-fucosidase (2):
TRITD2Av1G067700, TRITD2Bv1G075410

MapMan bin: Cell wall organisation > hemicellulose > xyloglucan > modification and degradation
Identifier: 21.2.1.2
Parent bin: Cell wall organisation > hemicellulose > xyloglucan
Child terms with annotated genes: Cell wall organisation > hemicellulose > xyloglucan > modification and degradation > xyloglucan O-acetyltransferase (AXY4) (4); Cell wall organisation > hemicellulose > xyloglucan > modification and degradation > 1,2-alpha-fucosidase (6); Cell wall organisation > hemicellulose > xyloglucan > modification and degradation > 1,2-beta-galactosidase (4); Cell wall organisation > hemicellulose > xyloglucan > modification and degradation > 1,6-alpha-xylosidase (2); Cell wall organisation > hemicellulose > xyloglucan > modification and degradation > xyloglucan endotransglucosylase/hydrolase (2); Cell wall organisation > hemicellulose > xyloglucan > modification and degradation > alpha-L-fucosidase (FXG) (2)
